Phagosome - Lotus japonicus
KEGG pathway lja04145
Organism: Lotus japonicus (Eukaryotes > Plants > Eudicots > Pea family)
Genes are placed on KEGG's reference pathway by orthology. The organism may not use every step.
Class: Cellular Processes > Transport and catabolism

[Interactions and regulation (reference wiring, genes placed by orthology)]
- Key: -> activation, -| inhibition, => induced expression, =| repressed expression, --- binding, -+- dissociation, ..> indirect effect, -/- lost interaction, ... state change.
- Lj3g3v0180800.1 [RAB5C] group (Lj3g3v0180800.1 [RAB5C], Lj3g3v0180800.2 [RAB5C], Lj0g3v0049129.1 [RAB5C], Lj6g3v0366940.2 [RAB5C], Lj6g3v0366950.1 [RAB5C], Lj2g3v2507950.1 [RAB5C], Lj6g3v0366940.1 [RAB5C]) --- Lj2g3v1414920.1 [PIK3C3]
- Lj5g3v1889520.1 [RAB7A] group (Lj5g3v1889520.1 [RAB7A], Lj5g3v1889520.2 [RAB7A], Lj5g3v1889510.1 [RAB7A], Lj0g3v0271919.1 [RAB7A], Lj0g3v0286999.1 [RAB7A], Lj0g3v0287009.1 [RAB7A], Lj4g3v2786890.1 [RAB7A], Lj3g3v3338580.1 [RAB7A]) --- the complex of Lj1g3v2095980.1 [TUBA] group (Lj1g3v2095980.1 [TUBA], Lj1g3v3975290.1 [TUBA], Lj4g3v2604350.1 [TUBA], Lj5g3v2065190.1 [TUBA]) + Lj6g3v1629640.1 [TUBB] group (Lj6g3v1629640.1 [TUBB], Lj0g3v0212479.1 [TUBB], Lj5g3v2013620.1 [TUBB], Lj2g3v0661570.1 [TUBB], Lj1g3v4093380.1 [TUBB], Lj4g3v2951260.1 [TUBB], Lj4g3v2951260.2 [TUBB])
- Lj1g3v2095980.1 [TUBA] group --- Lj6g3v1629640.1 [TUBB] group

[Genes]
- Lj1g3v2297620.1: - [K08492]
- Lj0g3v0253859.1: - [K08492]
- Lj2g3v0741700.1: - [K08492]
- Lj3g3v2576210.1: - [K08517]
- Lj3g3v0180800.1: - [K07889]
- Lj3g3v0180800.2: - [K07889]
- Lj0g3v0049129.1: - [K07889]
- Lj6g3v0366940.2: - [K07889]
- Lj6g3v0366950.1: - [K07889]
- Lj2g3v2507950.1: - [K07889]
- Lj6g3v0366940.1: - [K07889]
- Lj2g3v1414920.1: - [K00914; EC 2.7.1.137]
- Lj3g3v2038850.1: - [K02145; EC 7.1.2.2]
- Lj0g3v0302619.1: - [K02147]
- Lj0g3v0302619.2: - [K02147]
- Lj0g3v0302619.3: - [K02147]
- Lj5g3v2246070.1: - [K02147]
- Lj1g3v3903050.1: - [K02148]
- Lj3g3v2108170.1: - [K02149]
- Lj0g3v0349569.1: - [K02150]
- Lj4g3v3002500.1: - [K02150]
- Lj1g3v4450310.1: - [K02151]
- Lj5g3v0628100.1: - [K02152]
- Lj1g3v4579500.1: - [K02152]
- Lj0g3v0106859.1: - [K02153]
- Lj2g3v3224260.1: - [K02153]
- Lj0g3v0009329.1: - [K02154]
- Lj0g3v0228679.1: - [K02154]
- Lj3g3v3087270.1: - [K02154]
- Lj3g3v3087270.2: - [K02154]
- Lj2g3v1968210.1: - [K02146]
- Lj1g3v2952250.1: - [K02146]
- Lj2g3v1828360.2: - [K02144]
- Lj2g3v1707550.1: - [K02155]
- Lj0g3v0290909.1: - [K02155]
- Lj3g3v3386880.1: - [K02155]
- Lj5g3v0539960.1: - [K03661]
- Lj5g3v1889520.1: - [K07897; EC 3.6.5.2]
- Lj5g3v1889520.2: - [K07897; EC 3.6.5.2]
- Lj5g3v1889510.1: - [K07897; EC 3.6.5.2]
- Lj0g3v0271919.1: - [K07897; EC 3.6.5.2]
- Lj0g3v0286999.1: - [K07897; EC 3.6.5.2]
- Lj0g3v0287009.1: - [K07897; EC 3.6.5.2]
- Lj4g3v2786890.1: - [K07897; EC 3.6.5.2]
- Lj3g3v3338580.1: - [K07897; EC 3.6.5.2]
- Lj1g3v2095980.1: - [K07374]
- Lj1g3v3975290.1: - [K07374]
- Lj4g3v2604350.1: - [K07374]
- Lj5g3v2065190.1: - [K07374]
- Lj6g3v1629640.1: - [K07375]
- Lj0g3v0212479.1: - [K07375]
- Lj5g3v2013620.1: - [K07375]
- Lj2g3v0661570.1: - [K07375]
- Lj1g3v4093380.1: - [K07375]
- Lj4g3v2951260.1: - [K07375]
- Lj4g3v2951260.2: - [K07375]
- Lj3g3v2575590.1: - [K00921; EC 2.7.1.150]
- Lj4g3v2215310.1: - [K00921; EC 2.7.1.150]
- Lj4g3v0880270.1: - [K10956]
- Lj6g3v1049120.1: - [K10956]
- Lj6g3v1049120.2: - [K10956]
- Lj0g3v0131319.1: - [K09481]
- Lj0g3v0149239.1: - [K09481]
- Lj1g3v2839220.2: - [K08057]
- Lj3g3v3326000.1: - [K08057]
- Lj3g3v3326000.2: - [K08057]
- Lj5g3v1514670.1: - [K08057]
- Lj1g3v1387030.1: - [K08054]
- Lj4g3v2861680.1: - [K08054]
- Lj1g3v2185270.1: - [K04392]
- Lj1g3v2185270.2: - [K04392]
- Lj1g3v2185260.1: - [K04392]
- Lj1g3v2185280.1: - [K04392]
- Lj2g3v1670990.1: - [K04392]
- Lj2g3v1670990.2: - [K04392]
- Lj1g3v0415230.1: - [K04392]
- Lj0g3v0167719.1: - [K04392]
- Lj2g3v0813080.1: - [K04392]
- Lj1g3v3331690.3: - [K04392]
- Lj3g3v2838500.1: - [K04392]
- Lj3g3v3453430.1: - [K04392]
